Protein homeostasis > ubiquitin-proteasome system > ubiquitin-fold protein conjugation > MUB conjugation > conjugation E2 protein
Petunia axillaris, MapMan bin assignment (PLAZA 5.0)

Identifier: 19.2.2.5.2
Parent bin: Protein homeostasis > ubiquitin-proteasome system > ubiquitin-fold protein conjugation > MUB conjugation

Genes assigned to this bin (13):
Peaxi162Scf00006g00811, Peaxi162Scf00074g01320, Peaxi162Scf00099g01817, Peaxi162Scf00102g01733, Peaxi162Scf00117g01317, Peaxi162Scf00131g00138, Peaxi162Scf00232g00517, Peaxi162Scf00328g00521, Peaxi162Scf00390g00218, Peaxi162Scf00635g00079, Peaxi162Scf00904g00454, Peaxi162Scf01012g00125, Peaxi162Scf01553g00114
